Longevity regulating pathway - multiple species - Pteronotus mesoamericanus (Parnell's mustached bat)
KEGG pathway ppam04213
Organism: Pteronotus mesoamericanus (Parnell's mustached bat) (Eukaryotes > Animals > Mammals > Chiroptera)
Projected from a reference pathway through KEGG orthologs, so not all of it need apply to this organism.
Class: Organismal Systems > Aging

Aging is a complex process of accumulation of molecular, cellular, and organ damage, leading to loss of function and increased vulnerability to disease and death. Despite the complexity of aging, recent work has shown that dietary restriction (DR) and genetic down-regulation of nutrient-sensing pathways, namely IIS (insulin/insulin-like growth factor signalling) and TOR (target-of- rapamycin) can substantially increase healthy life span of laboratory model organisms. These nutrient signaling pathways are conserved in various organisms. In worms, flies, and mammals, DR reduces signalling through IIS/TOR pathways, deactivating the PI3K/Akt/TOR intracellular signalling cascade and consequently activating the antiaging FOXO family transcription factor(s). In yeast, the effects of DR on life- span extension are associated with reduced activities of the TOR/Sch9 and Ras/PKA pathways and require the serine-threonine kinase Rim15 and transcription factors Gis1 and Msn2/4. These transcription factors (FOXO, DAF-16, Gis1, and Msn2/4) transactivate genes involved in resistance to oxidative stress, energy metabolism, DNA damage repair, glucose metabolism, autophagy and protection of proteins by chaperones.

[Interactions and regulation (reference wiring, genes placed by orthology)]
* INS activates INSR.
* INSR activates IRS1/IRS2/IRS4.
* IRS1/IRS2/IRS4 activates PIK3CD group (PIK3CD, PIK3CA, PIK3CB, PIK3R3, PIK3R1, PIK3R2).
* PIK3CD group activates Phosphatidylinositol-3,4,5-trisphosphate.
* Phosphatidylinositol-3,4,5-trisphosphate activates AKT1/AKT3/AKT2.
* AKT1/AKT3/AKT2 activates ADCY1 group (ADCY1, ADCY2, ADCY3, ADCY4, ADCY5, ADCY6, ADCY7, ADCY8, ADCY9).
* AKT1/AKT3/AKT2 inhibits FOXO1/FOXO3 by phosphorylation.
* AKT1/AKT3/AKT2 activates MTOR/RPTOR/AKT1S1 by phosphorylation.
* AKT1/AKT3/AKT2 indirectly activates PRKAA2 group (PRKAA2, PRKAA1, PRKAB1, PRKAG3, PRKAG1, PRKAG2).
* ADCY1 group activates 3',5'-Cyclic AMP.
* 3',5'-Cyclic AMP activates PRKACA/PRKACB.
* PRKACA/PRKACB inhibits FOXO1/FOXO3 by phosphorylation.
* FOXO1/FOXO3 induces expression of SOD2, CAT and ATG5.
* PRKAA2 group inhibits MTOR/RPTOR/AKT1S1.
* MTOR/RPTOR/AKT1S1 activates RPS6KB2/RPS6KB1 by phosphorylation.
* IGF1 activates IGF1R.
* IGF1R activates HRAS/KRAS/NRAS.
* HRAS/KRAS/NRAS activates PIK3CD group.
* INS/IGF1 activates IGF1R.
* IGF1R activates IRS1 and PIK3CD group.
* IRS1 activates PIK3CD group.
* AKT1/AKT3/AKT2 inhibits FOXO3 by phosphorylation.
* AKT1/AKT3/AKT2 activates MTOR/RPTOR by phosphorylation.
* FOXO3 induces expression of SOD2/SOD1 and HSPA8 group (HSPA8, CRYAB, 129063758 [HSPA1_6_8], 129066979 [HSPA1_6_8], 129067324 [HSPA1_6_8], 129082353 [HSPA1_6_8], 129083074 [HSPA1_6_8], 129085414 [HSPA1_6_8], 129085732 [HSPA1_6_8]).
* MTOR/RPTOR activates RPS6KB2/RPS6KB1 by phosphorylation.
* MTOR/RPTOR inhibits EIF4EBP2.
* EIF4EBP2 induces expression of SOD2/SOD1 and HSPA8 group.
* SIRT1 activates FOXO1/FOXO3.
* PRKAA2 group inhibits MTOR/RPTOR.
* HDAC2/HDAC1 indirectly inhibits SIRT1.
* INSR activates IRS1 and PIK3CD/PIK3CA/PIK3CB.
* IRS1 activates PIK3CD/PIK3CA/PIK3CB.
* PIK3CD/PIK3CA/PIK3CB activates Phosphatidylinositol-3,4,5-trisphosphate.
* RPS6KB2/RPS6KB1 inhibits FOXA2.
* FOXA2 induces expression of SOD2 and CAT.
* FOXO3 induces expression of SOD2 and CAT.
* SIRT1 activates FOXO3.

[Genes]
* PIK3CD (129075675): phosphatidylinositol 4,5-bisphosphate 3-kinase catalytic subunit delta isoform isoform X1 [K00922; EC 2.7.1.153]
* PIK3CA (129076577): phosphatidylinositol 4,5-bisphosphate 3-kinase catalytic subunit alpha isoform [K00922; EC 2.7.1.153]
* PIK3CB (129088291): phosphatidylinositol 4,5-bisphosphate 3-kinase catalytic subunit beta isoform [K00922; EC 2.7.1.153]
* PIK3R3 (129069407): phosphatidylinositol 3-kinase regulatory subunit gamma isoform X1 [K02649]
* PIK3R1 (129074590): phosphatidylinositol 3-kinase regulatory subunit alpha isoform X1 [K02649]
* PIK3R2 (129074969): phosphatidylinositol 3-kinase regulatory subunit beta [K02649]
* HRAS (129073113): GTPase HRas isoform X1 [K02833]
* 129063758: LOW QUALITY PROTEIN: heat shock cognate 71 kDa protein-like [K03283]
* 129066979: heat shock 70 kDa protein 1-like [K03283]
* 129067324: heat shock 70 kDa protein 1 [K03283]
* HSPA8 (129075387): heat shock cognate 71 kDa protein [K03283]
* 129082353: LOW QUALITY PROTEIN: heat shock cognate 71 kDa protein-like [K03283]
* 129083074: LOW QUALITY PROTEIN: heat shock cognate 71 kDa protein-like [K03283]
* 129085414: LOW QUALITY PROTEIN: heat shock cognate 71 kDa protein-like [K03283]
* 129085732: LOW QUALITY PROTEIN: heat shock cognate 71 kDa protein-like [K03283]
* CLPB (129072721): ATP-dependent Clp protease ATP-binding subunit ClpB [K03695]
* CAT (129080471): catalase [K03781; EC 1.11.1.6]
* PRKACA (129061554): cAMP-dependent protein kinase catalytic subunit alpha [K04345; EC 2.7.11.11]
* PRKACB (129065641): cAMP-dependent protein kinase catalytic subunit beta isoform X1 [K04345; EC 2.7.11.11]
* AKT1 (129066231): RAC-alpha serine/threonine-protein kinase [K04456; EC 2.7.11.1]
* AKT3 (129073033): RAC-gamma serine/threonine-protein kinase [K04456; EC 2.7.11.1]
* AKT2 (129076641): RAC-beta serine/threonine-protein kinase [K04456; EC 2.7.11.1]
* INS (129068502): insulin [K04526]
* INSR (129064990): insulin receptor isoform X1 [K04527; EC 2.7.10.1]
* SOD2 (129067887): superoxide dismutase [Mn], mitochondrial [K04564; EC 1.15.1.1]
* SOD1 (129074132): superoxide dismutase [Cu-Zn] [K04565; EC 1.15.1.1]
* RPS6KB2 (129068535): ribosomal protein S6 kinase beta-2 isoform X1 [K04688; EC 2.7.11.1]
* RPS6KB1 (129071563): ribosomal protein S6 kinase beta-1 isoform X1 [K04688; EC 2.7.11.1]
* IGF1R (129061268): insulin-like growth factor 1 receptor isoform X1 [K05087; EC 2.7.10.1]
* IGF1 (129071377): insulin-like growth factor I isoform X1 [K05459]
* HDAC2 (129067712): histone deacetylase 2 [K06067; EC 3.5.1.98]
* HDAC1 (129069270): histone deacetylase 1 [K06067; EC 3.5.1.98]
* IRS2 (129071212): insulin receptor substrate 2 isoform X1 [K07187]
* PRKAA2 (129070681): 5'-AMP-activated protein kinase catalytic subunit alpha-2 isoform X1 [K07198; EC 2.7.11.31]
* PRKAA1 (129079006): 5'-AMP-activated protein kinase catalytic subunit alpha-1 [K07198; EC 2.7.11.31]
* PRKAB1 (129087246): 5'-AMP-activated protein kinase subunit beta-1 isoform X1 [K07199]
* PRKAG3 (129080341): 5'-AMP-activated protein kinase subunit gamma-3 isoform X1 [K07200]
* PRKAG1 (129084876): 5'-AMP-activated protein kinase subunit gamma-1 isoform X1 [K07200]
* PRKAG2 (129086754): 5'-AMP-activated protein kinase subunit gamma-2 isoform X1 [K07200]
* FOXO1 (129080954): forkhead box protein O1 [K07201]
* MTOR (129075656): serine/threonine-protein kinase mTOR [K07203; EC 2.7.11.1]
* RPTOR (129086631): regulatory-associated protein of mTOR [K07204]
* KRAS (129084969): GTPase KRas isoform X1 [K07827]
* NRAS (129063946): GTPase NRas [K07828]
* FOXA2 (129070092): forkhead box protein A2, hepatocyte nuclear factor 3-beta [K08035]
* ADCY1 (129068928): adenylate cyclase type 1 [K08041; EC 4.6.1.1]
* ADCY2 (129074539): adenylate cyclase type 2 isoform X1 [K08042; EC 4.6.1.1]
* ADCY3 (129067273): adenylate cyclase type 3 [K08043; EC 4.6.1.1]
* ADCY4 (129074168): adenylate cyclase type 4 [K08044; EC 4.6.1.1]
* ADCY5 (129071827): adenylate cyclase type 5 [K08045; EC 4.6.1.1]
* ADCY6 (129084881): adenylate cyclase type 6 [K08046; EC 4.6.1.1]
* ADCY7 (129068161): adenylate cyclase type 7 [K08047; EC 4.6.1.1]
* ADCY8 (129084082): adenylate cyclase type 8 [K08048; EC 4.6.1.1]
* ADCY9 (129083643): adenylate cyclase type 9 [K08049; EC 4.6.1.1]
* ATG5 (129067670): autophagy protein 5 [K08339]
* FOXO3 (129067686): forkhead box protein O3 [K09408]
* CRYAB (129086049): alpha-crystallin B chain [K09542]
* SIRT1 (129069947): NAD-dependent protein deacetylase sirtuin-1 isoform X1 [K11411; EC 2.3.1.286]
* IRS1 (129080305): insulin receptor substrate 1 [K16172]
* AKT1S1 (129082947): proline-rich AKT1 substrate 1 isoform X1 [K16184]
* IRS4 (129076254): insulin receptor substrate 4 [K17446]
* EIF4EBP2 (129069915): eukaryotic translation initiation factor 4E binding protein 2 [K18644]
